# Toluene degradation - Varunaivibrio sulfuroxidans
KEGG pathway vsu00623
Organism: Varunaivibrio sulfuroxidans (Prokaryotes > Bacteria > Alphaproteobacteria > Varunaivibrio)
The steps and any description are KEGG's general ones. This genome's genes are matched to them by orthology.
Class: Metabolism > Xenobiotics biodegradation and metabolism

Reactions
- 3-Chloro-2-methyldienelactone => 3-Chloro-2-methylmaleylacetate. 3-Chloro-2-methyldienelactone + H2O <=> 3-Chloro-2-methylmaleylacetate (R09220, EC 3.1.1.45). Catalysed by carboxymethylenebutenolidase: P3M64_06360.
- 2-Chloro-5-methyl-cis-dienelactone => 2-Chloro-5-methylmaleylacetate. 2-Chloro-5-methyl-cis-dienelactone + H2O <=> 2-Chloro-5-methylmaleylacetate (R09222, EC 3.1.1.45). Catalysed by carboxymethylenebutenolidase: P3M64_06360.
